L-methionine biosynthesis via salvage pathway in Fodinibius halophilus

Class: Amino-acid biosynthesis. Proteins placed by automatic annotation (unreviewed entries).

Sub-pathway: L-methionine from S-methyl-5-thio-alpha-D-ribose 1-phosphate
Step 1 of 6: S-methyl-5-thioribose-1-phosphate isomerase (EC 5.3.1.23). Genes: mtnA (G3569_07730, A0A6M1T8B6)
  5-(methylsulfanyl)-alpha-D-ribose 1-phosphate = 5-(methylsulfanyl)-D-ribulose 1-phosphate [RHEA:19989]
